Organism: Parasynechococcus marenigrum WH 8102, genome GCF_000195975.1 (Cyanobacteriota); 17 of 23 orthologous groups of one pathway present.

- AroG1, 3-deoxy-D-arabino-heptulosonate 7-phosphate (DAHP) synthase (COG0722; EC 2.5.1.54): TX72_RS12605 (WP_011129352.1, 355 aa)
  D-erythrose 4-phosphate + phosphoenolpyruvate + H2O = 7-phospho-2-dehydro-3-deoxy-D-arabino-heptonate + phosphate
- AroB, 3-dehydroquinate synthetase (COG0337; EC 4.2.3.4): TX72_RS06585 (WP_011128174.1, 371 aa)
  7-phospho-2-dehydro-3-deoxy-D-arabino-heptonate = 3-dehydroquinate + phosphate
- AroQ, 3-dehydroquinate dehydratase (COG0757; EC 4.2.1.10): TX72_RS09735 (WP_011128796.1, 146 aa)
  3-dehydroquinate = 3-dehydroshikimate + H2O
- AroE, Shikimate 5-dehydrogenase (COG0169; EC 1.1.1.25): TX72_RS12655 (WP_011129362.1, 289 aa)
  shikimate + NADP(+) = 3-dehydroshikimate + NADPH + H(+)
- AroK, Shikimate kinase (COG0703; EC 2.7.1.71): TX72_RS11100 (WP_011129058.1, 191 aa)
  shikimate + ATP = 3-phosphoshikimate + ADP + H(+)
- AroA, 5-enolpyruvylshikimate-3-phosphate synthase (COG0128; EC 2.5.1.19): TX72_RS05010 (WP_011127870.1, 441 aa)
  3-phosphoshikimate + phosphoenolpyruvate = 5-O-(1-carboxyvinyl)-3-phosphoshikimate + phosphate
- AroC, Chorismate synthase (COG0082; EC 4.2.3.5): TX72_RS01550 (WP_011127182.1, 363 aa)
  5-O-(1-carboxyvinyl)-3-phosphoshikimate = chorismate + phosphate
- AroH, Chorismate mutase AroH (COG4401; EC 5.4.99.5): TX72_RS09490 (WP_011128743.1, 127 aa)
  chorismate = prephenate
- PheA2, Prephenate dehydratase (COG0077; EC 4.2.1.51): TX72_RS10770 (WP_011128998.1, 280 aa)
  prephenate + H(+) = 3-phenylpyruvate + CO2 + H2O
- TyrA, Prephenate dehydrogenase (COG0287; EC 1.3.1.12): TX72_RS10335 (WP_042503855.1, 299 aa)
  prephenate + NAD(+) = 3-(4-hydroxyphenyl)pyruvate + CO2 + NADH
- TrpE, Anthranilate/para-aminobenzoate synthases component I (COG0147): TX72_RS10265 (WP_011128903.1, 506 aa), TX72_RS12315 (WP_011129285.1, 428 aa)
- PabA, Anthranilate/para-aminobenzoate synthase component II (glutamine amidotransferase) (COG0512): TX72_RS11685 (WP_011129168.1, 200 aa)
- TrpD, Anthranilate phosphoribosyltransferase glycosyltransferase domain (COG0547; EC 2.4.2.18): TX72_RS05115 (WP_042504263.1, 344 aa), TX72_RS12570 (WP_011129345.1, 356 aa)
  N-(5-phospho-beta-D-ribosyl)anthranilate + diphosphate = 5-phospho-alpha-D-ribose 1-diphosphate + anthranilate
- TrpF, Phosphoribosylanthranilate isomerase (COG0135; EC 5.3.1.24): TX72_RS08735 (WP_042503748.1, 219 aa)
  N-(5-phospho-beta-D-ribosyl)anthranilate = 1-(2-carboxyphenylamino)-1-deoxy-D-ribulose 5-phosphate
- TrpC, Indole-3-glycerol phosphate synthase (COG0134; EC 4.1.1.48): TX72_RS08205 (WP_011128493.1, 294 aa)
  1-(2-carboxyphenylamino)-1-deoxy-D-ribulose 5-phosphate + H(+) = (1S,2R)-1-C-(indol-3-yl)glycerol 3-phosphate + CO2 + H2O
- TrpA, Tryptophan synthase alpha chain (COG0159; EC 4.2.1.20): TX72_RS07630 (WP_011128383.1, 269 aa)
  (1S,2R)-1-C-(indol-3-yl)glycerol 3-phosphate + L-serine = D-glyceraldehyde 3-phosphate + L-tryptophan + H2O
- TrpB, Tryptophan synthase beta chain (COG0133; EC 4.2.1.20): TX72_RS11500 (WP_011129133.1, 418 aa)
  (1S,2R)-1-C-(indol-3-yl)glycerol 3-phosphate + L-serine = D-glyceraldehyde 3-phosphate + L-tryptophan + H2O
Not found in this genome: AroGA (COG2876), AroG2 (COG3200), AroD (COG0710), AroK2 (COG1685), PheA (COG1605), TrpB2 (COG1350)

Pathway or system: Aromatic amino acid biosynthesis.
